Glycolysis in Helicobacter apodemus

Class: Carbohydrate degradation. Proteins placed by automatic annotation (unreviewed entries).

Sub-pathway: D-glyceraldehyde 3-phosphate and glycerone phosphate from D-glucose
Step 2 of 4: glucose-6-phosphate isomerase (EC 5.3.1.9). Genes: pgi (LS72_009790, A0A4U8UGR9)
  alpha-D-glucose 6-phosphate = beta-D-fructose 6-phosphate [RHEA:11816]

Sub-pathway: D-glyceraldehyde 3-phosphate from glycerone phosphate
Step 1 of 1: triose-phosphate isomerase (EC 5.3.1.1). Genes: tpiA (LS72_005645, A0A4U8UEK2)
  D-glyceraldehyde 3-phosphate = dihydroxyacetone phosphate [RHEA:18585]

Sub-pathway: pyruvate from D-glyceraldehyde 3-phosphate
Step 2 of 5: phosphoglycerate kinase (EC 2.7.2.3). Genes: pgk (LS72_006745, A0A4U8UE13)
  (2R)-3-phosphoglycerate + ATP = (2R)-3-phospho-glyceroyl phosphate + ADP [RHEA:14801]
Step 3 of 5: phosphoglycerate mutase (2,3-diphosphoglycerate-dependent) (EC 5.4.2.11); phosphoglycerate mutase (2,3-diphosphoglycerate-independent) (EC 5.4.2.12). Genes: gpmI (LS72_004160, A0A4U8UH29)
  (2R)-2-phosphoglycerate = (2R)-3-phosphoglycerate [RHEA:15901]
Step 4 of 5: phosphopyruvate hydratase (EC 4.2.1.11). Genes: eno (LS72_000570, A0A4U8UH90)
  (2R)-2-phosphoglycerate = phosphoenolpyruvate + H2O [RHEA:10164]
